Glycerol degradation via glycerol kinase pathway in Dyella telluris

Class: Polyol metabolism. Proteins placed by automatic annotation (unreviewed entries).

Sub-pathway: sn-glycerol 3-phosphate from glycerol
Step 1 of 1: glycerol kinase (EC 2.7.1.30). Genes: glpK (H8F01_07265, A0A7G8Q801)
  glycerol + ATP = sn-glycerol 3-phosphate + ADP + H(+) [RHEA:21644]
